One subsystem of EMBL GEMs Oceanobacillus timonensis Marseille P3532, a genome-scale metabolic model of Oceanobacillus timonensis Marseille P3532: 51 reactions and 42 genes.
The model file names no subsystems; reactions are grouped by the subsystem or pathway that their identifiers have in BiGG, VMH, KEGG or MetaCyc, so a group may be only a fragment of its pathway.

1. Acetoacetate transport via proton symport
   Acetoacetate [extracellular space] + H+ [extracellular space] <-> Acetoacetate [cytosol] + H+ [cytosol]
   Genes: WP_080876138.1

2. Acetaldehyde reversible transport
   Acetaldehyde [extracellular space] <-> Acetaldehyde [cytosol]
   Genes: none (spontaneous)

3. N-acetylneuraminate proton symport
   N-Acetylneuraminate [extracellular space] + H+ [extracellular space] -> N-Acetylneuraminate [cytosol] + H+ [cytosol]
   Genes: WP_080873988.1

4. L alanine reversible transport via proton symport
   L-Alanine [extracellular space] + H+ [extracellular space] <-> L-Alanine [cytosol] + H+ [cytosol]
   Genes: WP_080873051.1 or WP_080875737.1

5. Alanine-Sodium symporter
   L-Alanine [extracellular space] + Sodium [extracellular space] -> L-Alanine [cytosol] + Sodium [cytosol]
   Genes: WP_080875737.1

6. Butyrate transport via proton symport, reversible
   Butyrate (n-C4:0) [extracellular space] + H+ [extracellular space] <-> Butyrate (n-C4:0) [cytosol] + H+ [cytosol]
   Genes: WP_080876138.1

7. Benzoate transport (diffusion)
   Benzoate [extracellular space] <-> Benzoate [cytosol]
   Genes: none (spontaneous)

8. Lysine/Cadaverine antiporter
   1,5-Diaminopentane [cytosol] + H+ [extracellular space] + L-Lysine [extracellular space] -> H+ [cytosol] + L-Lysine [cytosol] + 1,5-Diaminopentane [extracellular space]

9. Choline transport via proton symport
   Choline [extracellular space] + H+ [extracellular space] <-> Choline [cytosol] + H+ [cytosol]
   Genes: WP_080873427.1

10. CO2 transporter via diffusion
   CO2 [extracellular space] <-> CO2 [cytosol]
   Genes: none (spontaneous)

11. Carnitine/butyrobetaine antiporter
   Gamma-butyrobetaine [cytosol] + L-Carnitine [extracellular space] -> L-Carnitine [cytosol] + Gamma-butyrobetaine [extracellular space]

12. Cytidine transport in via sodium symport
   Cytidine [extracellular space] + Sodium [extracellular space] -> Cytidine [cytosol] + Sodium [cytosol]
   Genes: WP_080874031.1

13. Deoxyadenosine transport in via proton symport
   Deoxyadenosine [extracellular space] + H+ [extracellular space] -> Deoxyadenosine [cytosol] + H+ [cytosol]
   Genes: WP_080874031.1

14. Deoxycytidine transport in via proton symport
   Deoxycytidine [extracellular space] + H+ [extracellular space] -> Deoxycytidine [cytosol] + H+ [cytosol]
   Genes: WP_080874031.1

15. D lactate transport via proton symport
   H+ [extracellular space] + D-Lactate [extracellular space] <-> H+ [cytosol] + D-Lactate [cytosol]
   Genes: WP_080875680.1

16. Deoxyribose transport via ABC system
   ATP [cytosol] + H2O [cytosol] + Deoxyribose [extracellular space] -> ADP [cytosol] + H+ [cytosol] + Phosphate [cytosol] + Deoxyribose [cytosol]
   Genes: WP_080872906.1 and WP_080872907.1 and WP_080872908.1 and WP_080876218.1

17. Deoxyuridine transport in via proton symport
   Deoxyuridine [extracellular space] + H+ [extracellular space] -> Deoxyuridine [cytosol] + H+ [cytosol]
   Genes: WP_080874031.1

18. Ethanolamine transport via diffusion  extracellular
   Ethanolamine [extracellular space] <-> Ethanolamine [cytosol]

19. Formate transport via diffusion
   Formate [extracellular space] <-> Formate [cytosol]

20. Glyceraldehyde facilitated diffusion
   D-Glyceraldehyde [extracellular space] <-> D-Glyceraldehyde [cytosol]
   Genes: WP_080875655.1

21. Glycolate transport via proton symport, reversible
   Glycolate [extracellular space] + H+ [extracellular space] <-> Glycolate [cytosol] + H+ [cytosol]
   Genes: WP_080875623.1 or WP_080875680.1

22. Glycerol transport via channel
   Glycerol [cytosol] <-> Glycerol [extracellular space]
   Genes: WP_080875655.1

23. Glycine reversible transport via proton symport
   Glycine [extracellular space] + H+ [extracellular space] <-> Glycine [cytosol] + H+ [cytosol]
   Genes: WP_080875737.1

24. Guanine reversible transport via proton symport
   Guanine [extracellular space] + H+ [extracellular space] -> Guanine [cytosol] + H+ [cytosol]
   Genes: WP_080872991.1 or WP_080873655.1

25. H2O transport via diffusion
   H2O [extracellular space] <-> H2O [cytosol]
   Genes: none (spontaneous)

26. H2St
   Hydrogen sulfide [extracellular space] <-> Hydrogen sulfide [cytosol]
   Genes: none (spontaneous)

27. Hypoxanthine reversible transport via proton symport
   H+ [extracellular space] + Hypoxanthine [extracellular space] -> H+ [cytosol] + Hypoxanthine [cytosol]
   Genes: WP_080872991.1 or WP_080873655.1

28. Potassium reversible transport  via proton symport
   H+ [extracellular space] + Potassium [extracellular space] -> H+ [cytosol] + Potassium [cytosol]
   Genes: WP_080874891.1 or (WP_080874891.1 and WP_080874903.1)

29. Lactose transport via proton symport
   H+ [extracellular space] + Lactose [extracellular space] <-> H+ [cytosol] + Lactose [cytosol]

30. L lactate reversible transport via proton symport
   H+ [extracellular space] + L-Lactate [extracellular space] <-> H+ [cytosol] + L-Lactate [cytosol]
   Genes: WP_080875623.1 or WP_080875680.1

31. Sodium proton antiporter  HNA is 11
   Sodium [cytosol] + H+ [extracellular space] -> H+ [cytosol] + Sodium [extracellular space]
   Genes: WP_080872200.1 or WP_080872207.1 or WP_080874049.1 or WP_080874680.1 or WP_080874681.1 or WP_080874683.1 or WP_080874684.1 or WP_080876311.1

32. Sodium proton antiporter (H:NA is 1.5)
   2 Sodium [cytosol] + 3 H+ [extracellular space] -> 3 H+ [cytosol] + 2 Sodium [extracellular space]
   Genes: WP_080876258.1

33. Ammonia reversible transport
   Ammonium [extracellular space] <-> Ammonium [cytosol]
   Genes: WP_080874980.1 (can also be spontaneous)

34. NMN permease
   NMN [extracellular space] -> NMN [cytosol]

35. NO transport (diffusion)
   Nitric oxide [extracellular space] <-> Nitric oxide [cytosol]

36. O2 transport  diffusion
   O2 [extracellular space] <-> O2 [cytosol]
   Genes: none (spontaneous)

37. Phosphate reversible transport via symport
   H+ [extracellular space] + Phosphate [extracellular space] <-> H+ [cytosol] + Phosphate [cytosol]
   Genes: WP_080873484.1 or WP_080875137.1 or WP_080875630.1

38. Pantothenate reversible transport via proton symport
   H+ [extracellular space] + (R)-Pantothenate [extracellular space] <-> H+ [cytosol] + (R)-Pantothenate [cytosol]
   Genes: WP_080872077.1

39. Pantothenate sodium symporter
   Sodium [extracellular space] + (R)-Pantothenate [extracellular space] <-> Sodium [cytosol] + (R)-Pantothenate [cytosol]
   Genes: WP_080875467.1

40. L proline reversible transport via proton symport
   H+ [extracellular space] + L-Proline [extracellular space] <-> H+ [cytosol] + L-Proline [cytosol]
   Genes: WP_080872607.1 or WP_080872807.1 or WP_080873588.1 or WP_080874136.1 or WP_080876212.1

41. Na+/Proline-L symporter
   Sodium [extracellular space] + L-Proline [extracellular space] -> Sodium [cytosol] + L-Proline [cytosol]
   Genes: WP_080874136.1 or WP_080876057.1

42. Putrescine transport in via proton symport, reversible
   H+ [extracellular space] + Putrescine [extracellular space] -> H+ [cytosol] + Putrescine [cytosol]

43. SO4t4 2
   2 Sodium [extracellular space] + Sulfate [extracellular space] -> 2 Sodium [cytosol] + Sulfate [cytosol]
   Genes: WP_080875868.1

44. Spermidine transport out via proton antiport
   Spermidine [cytosol] + H+ [extracellular space] -> H+ [cytosol] + Spermidine [extracellular space]
   Genes: WP_080873425.1

45. Thymidine transport in via sodium symport
   Sodium [extracellular space] + Thymidine [extracellular space] -> Sodium [cytosol] + Thymidine [cytosol]
   Genes: WP_080874031.1

46. Thiamine transport in via proton symport
   H+ [extracellular space] + Thiamin [extracellular space] -> H+ [cytosol] + Thiamin [cytosol]

47. Urea transport via facilitate diffusion
   Urea [extracellular space] <-> Urea [cytosol]
   Genes: WP_080875655.1

48. Uridine transport in via proton symport
   H+ [extracellular space] + Uridine [extracellular space] -> H+ [cytosol] + Uridine [cytosol]
   Genes: WP_080874031.1

49. Uridine transport in via sodium symport
   Sodium [extracellular space] + Uridine [extracellular space] -> Sodium [cytosol] + Uridine [cytosol]
   Genes: WP_080874031.1

50. Citrate transport via succinate antiport
   Succinate [cytosol] + Citrate [extracellular space] -> Citrate [cytosol] + Succinate [extracellular space]
   Genes: WP_080874484.1

51. Succinate transport via proton symport
   H+ [extracellular space] + Succinate [extracellular space] <-> H+ [cytosol] + Succinate [cytosol]
   Genes: WP_080874953.1

Genes: WP_080876138.1, WP_080873988.1, WP_080873051.1, WP_080875737.1, WP_080873427.1, WP_080874484.1, WP_080874031.1, WP_080875680.1, WP_080872906.1, WP_080872907.1, WP_080872908.1, WP_080876218.1, WP_080875655.1, WP_080875623.1, WP_080872991.1, WP_080873655.1, WP_080874891.1, WP_080874903.1, WP_080872200.1, WP_080872207.1, WP_080874049.1, WP_080874680.1, WP_080874681.1, WP_080874683.1, WP_080874684.1, WP_080876311.1, WP_080876258.1, WP_080874980.1, WP_080873484.1, WP_080875137.1, WP_080875630.1, WP_080872077.1, WP_080875467.1, WP_080872607.1, WP_080872807.1, WP_080873588.1, WP_080874136.1, WP_080876212.1, WP_080876057.1, WP_080875868.1, WP_080873425.1, WP_080874953.1

Subsystem: Transport, extracellular